tRNA modification in Eubacterium hominis NSJ-61

Genome GCA_014337235.1 (Erysipelotrichia); 28 of 67 orthologous groups present.

- DusA, tRNA-dihydrouridine synthase (COG0042; EC 1.3.1.91): H9Q80_01900 (QNM12729.1, 333 aa)
- MiaA, tRNA A37 N6-isopentenylltransferase MiaA (COG0324; EC 2.5.1.75): H9Q80_06030 (QNM13506.1, 304 aa)
- MiaB, tRNA A37 methylthiotransferase MiaB (COG0621; EC 2.8.4.3): H9Q80_15785 (QNM11690.1, 478 aa), H9Q80_17145 (QNM11949.1, 428 aa)
- TsaC, tRNA A37 threonylcarbamoyladenosine synthetase subunit TsaC/SUA5/YrdC (COG0009; EC 2.7.7.87): H9Q80_08195 (QNM14269.1, 202 aa)
- TcdA, tRNA A37 threonylcarbamoyladenosine dehydratase (COG1179): H9Q80_06025 (QNM13505.1, 242 aa)
- TrmB, tRNA G46 N7-methylase TrmB (COG0220; EC 2.1.1.33): H9Q80_17800 (QNM12072.1, 218 aa)
- TrmD, tRNA G37 N-methylase TrmD (COG0336; EC 2.1.1.228): H9Q80_15870 (QNM11707.1, 245 aa)
- MnmA, tRNA U34 2-thiouridine synthase MnmA/TrmU, contains the PP-loop ATPase domain (COG0482; EC 2.8.1.13): H9Q80_16420 (QNM11807.1, 384 aa)
- MnmE, tRNA U34 5-carboxymethylaminomethyl modifying GTPase MnmE/TrmE (COG0486): H9Q80_07190 (QNM13718.1, 443 aa)
- MnmG, tRNA U34 5-carboxymethylaminomethyl modifying enzyme MnmG/GidA (COG0445): H9Q80_01975 (QNM12741.1, 618 aa)
- SpoU, tRNA G18 (ribose-2'-O)-methylase SpoU (COG0566; EC 2.1.1.34): H9Q80_19345 (QNM12361.1, 240 aa)
- TadA, tRNA(Arg) A34 adenosine deaminase TadA (COG0590; EC 3.5.4.33): H9Q80_06085 (QNM13517.1, 157 aa)
- RluF, tRNA(Tyr)-35 pseudouridylate synthase RluF (COG1187): H9Q80_17130 (QNM11946.1, 245 aa), H9Q80_17725 (QNM12058.1, 231 aa)
- Tgt, Queuine/archaeosine tRNA-ribosyltransferase (COG0343; EC 2.4.2.29): H9Q80_08955 (QNM14046.1, 406 aa)
- TilS, tRNA(Ile)-lysidine synthase TilS/MesJ or tRNA-C32 2-thiocytidine synthase TtcA (COG0037; EC 6.3.4.19;EC 2.8.1.-): H9Q80_02005 (QNM12747.1, 406 aa), H9Q80_17560 (QNM12027.1, 259 aa)
- TmcAL, tRNA(Met) C34-N4-acetylcytidine synthase TmcAL (COG1323; EC 6.3.4.-): H9Q80_16715 (QNM11866.1, 358 aa)
- Trm4, tRNA-C34 or C48 C5-methylase Trm4/Trm9 (COG0144; EC:2.1.1.229;EC 2.1.1.-): H9Q80_12090 (QNM11007.1, 442 aa), H9Q80_12535 (QNM11086.1, 413 aa)
- TrmA, tRNA/tmRNA/rRNA uracil-C5-methylase, TrmA/RlmC/RlmD family (COG2265; EC 2.1.1.35;EC 2.1.1.189;EC 2.1.1.190): H9Q80_11695 (QNM10942.1, 528 aa), H9Q80_12885 (QNM11152.1, 441 aa), H9Q80_13810 (QNM11328.1, 452 aa)
- TrmFO, Folate-dependent tRNA-U54 methylase TrmFO/GidA (COG1206; EC 2.1.1.74): H9Q80_15925 (QNM11717.1, 432 aa)
- Dcm, tRNA-C38 C5-methylase DNMT2/TRDMT1 (COG0270; EC 2.1.1.204): H9Q80_00330 (QNM12438.1, 329 aa), H9Q80_00335 (QNM12439.1, 181 aa), H9Q80_10060 (QNM10639.1, 340 aa), H9Q80_19060 (QNM12310.1, 408 aa)
- CmoM, tRNA-U34 5-carboxymethoxyuridine methylase CmoM (COG2227; EC:2.1.1.-): H9Q80_04910 (QNM13295.1, 205 aa), H9Q80_07970 (QNM13865.1, 243 aa)
- TapT, tRNA-U47 aminocarboxypropyltransferase TapT (COG1187; EC:2.5.1.25): H9Q80_17130 (QNM11946.1, 245 aa), H9Q80_17725 (QNM12058.1, 231 aa)
- TrmK, tRNA-A22 N1-methylase (COG2384; EC 2.1.1.217): H9Q80_17275 (QNM11971.1, 219 aa)
- TrmL, tRNA(Leu) C34 or U34 (ribose-2'-O)-methylase TrmL, contains SPOUT domain (COG0219; EC 2.1.1.207): H9Q80_15225 (QNM11584.1, 169 aa)
- TrmN6, tRNA1(Val) A37 N6-methylase TrmN6 (COG4123; EC 2.1.1.223): H9Q80_17465 (QNM12008.1, 220 aa)
- TrmR, tRNA 5-hydroxyU34 O-methylase TrmR/YrrM (COG4122; EC 2.1.1.-): H9Q80_08800 (QNM14018.1, 192 aa)
- TruA, tRNA-U38,U39,U40 pseudouridine synthase TruA (COG0101; EC 5.4.99.12): H9Q80_08845 (QNM14274.1, 252 aa)
- TruB, tRNA-U55 pseudouridine synthase TruB (COG0130; EC 5.4.99.25): H9Q80_17555 (QNM12026.1, 276 aa)
Not found in this genome: MiaE (COG4445), TsaB (COG1214), TsaD (COG0533), TsaE (COG0802), Bud32 (COG3642), Pcc1 (COG2892), Trm11 (COG1041), MnmC (COG4121), PcnB (COG0617), QueA (COG0809), QueC (COG0603), QueD (COG0720), QueE (COG0602), QueFC (COG0780), QueG (COG1600), CCA1 (COG1746), Cgi121 (COG1617), Gcd14 (COG2519), Pus10 (COG1258), SEN2 (COG1676), SelU (COG2603), Tan1 (COG1818), Thg1 (COG4021), TiaS (COG1571), TmcA (COG1444), Trl1 (COG5324), Trm5 (COG2520), Trm7 (COG0293), TrmJ (COG0565), CmoB (COG0500), TrmO (COG1720), TrmY (COG1901), Trm1 (COG1867), Trm10 (COG2419), Trm14 (COG0116), TruD (COG0585), Tyw1 (COG0731), Tyw3 (COG1590),  (COG2117)
